Peptidoglycan recycling in Caulobacter henricii

Class: Cell wall biogenesis. Proteins placed by automatic annotation (unreviewed entries).

Member: anhydro-N-acetylmuramic acid kinase (EC 2.7.1.170). Genes: anmK (AQ619_09105, A0A0P0NZB8)
  1,6-anhydro-N-acetyl-beta-muramate + ATP + H2O = N-acetyl-D-muramate 6-phosphate + ADP + H(+) [RHEA:24952]
